A KEGG organism pathway
Organism: Desmodus rotundus (common vampire bat) (Eukaryotes > Animals > Mammals > Chiroptera)
Derived from the reference map by orthology, which does not show that the pathway is active here.

Reactions:
- L-Tyrosine => L-Tyrosyl-tRNA(Tyr). ATP + L-Tyrosine + tRNA(Tyr) <=> AMP + Diphosphate + L-Tyrosyl-tRNA(Tyr) (R02918, EC 6.1.1.1). Catalysed by tyrosyl-tRNA synthetase: YARS1 (112299326), YARS2 (112318645).
- L-Alanine => L-Alanyl-tRNA. ATP + L-Alanine + tRNA(Ala) <=> AMP + Diphosphate + L-Alanyl-tRNA (R03038, EC 6.1.1.7). Catalysed by alanyl-tRNA synthetase: AARS1 (112300757), AARS2 (112302355).
- L-Arginine => L-Arginyl-tRNA(Arg). ATP + L-Arginine + tRNA(Arg) <=> AMP + Diphosphate + L-Arginyl-tRNA(Arg) (R03646, EC 6.1.1.19). Catalysed by arginyl-tRNA synthetase: RARS2 (112296939), RARS1 (112319584).
- L-Asparagine => L-Asparaginyl-tRNA(Asn). ATP + L-Asparagine + tRNA(Asn) <=> AMP + Diphosphate + L-Asparaginyl-tRNA(Asn) (R03648, EC 6.1.1.22). Catalysed by asparaginyl-tRNA synthetase: NARS2 (112315842), NARS1 (112322764).
- L-Asparaginyl-tRNA(Asn) => L-Aspartyl-tRNA(Asn). L-Asparaginyl-tRNA(Asn) + L-Glutamate + Orthophosphate + ADP <=> L-Aspartyl-tRNA(Asn) + L-Glutamine + ATP + H2O (R04212, EC 6.3.5.6). Catalysed by aspartyl-tRNA(Asn)/glutamyl-tRNA(Gln) amidotransferase subunit A: QRSL1 (112296990); aspartyl-tRNA(Asn)/glutamyl-tRNA(Gln) amidotransferase subunit B: GATB (112312224); aspartyl-tRNA(Asn)/glutamyl-tRNA(Gln) amidotransferase subunit C: GATC (112310601).
- L-Cysteine => L-Cysteinyl-tRNA(Cys). ATP + L-Cysteine + tRNA(Cys) <=> AMP + Diphosphate + L-Cysteinyl-tRNA(Cys) (R03650, EC 6.1.1.16). Catalysed by cysteinyl-tRNA synthetase: CARS1 (112317160), CARS2 (112321511).
- L-Glutamine => Glutaminyl-tRNA. ATP + L-Glutamine + tRNA(Gln) <=> AMP + Diphosphate + Glutaminyl-tRNA (R03652, EC 6.1.1.18). Catalysed by glutaminyl-tRNA synthetase: QARS1 (112309890).
- Glutaminyl-tRNA => L-Glutamyl-tRNA(Gln). Glutaminyl-tRNA + L-Glutamate + Orthophosphate + ADP <=> L-Glutamyl-tRNA(Gln) + L-Glutamine + ATP + H2O (R03905, EC 6.3.5.7). Catalysed by aspartyl-tRNA(Asn)/glutamyl-tRNA(Gln) amidotransferase subunit A: QRSL1; aspartyl-tRNA(Asn)/glutamyl-tRNA(Gln) amidotransferase subunit B: GATB; aspartyl-tRNA(Asn)/glutamyl-tRNA(Gln) amidotransferase subunit C: GATC.
- Glycine => Glycyl-tRNA(Gly). ATP + Glycine + tRNA(Gly) <=> AMP + Diphosphate + Glycyl-tRNA(Gly) (R03654, EC 6.1.1.14). Catalysed by glycyl-tRNA synthetase: GARS1 (112306864).
- L-Histidine => L-Histidyl-tRNA(His). ATP + L-Histidine + tRNA(His) <=> AMP + Diphosphate + L-Histidyl-tRNA(His) (R03655, EC 6.1.1.21). Catalysed by histidyl-tRNA synthetase: HARS2 (112317987), HARS1 (112317989).
- L-Isoleucine => L-Isoleucyl-tRNA(Ile). ATP + L-Isoleucine + tRNA(Ile) <=> AMP + Diphosphate + L-Isoleucyl-tRNA(Ile) (R03656, EC 6.1.1.5). Catalysed by isoleucyl-tRNA synthetase: IARS1 (112296211), IARS2 (112318895).
- L-Leucine => L-Leucyl-tRNA. ATP + L-Leucine + tRNA(Leu) <=> AMP + Diphosphate + L-Leucyl-tRNA (R03657, EC 6.1.1.4). Catalysed by leucyl-tRNA synthetase: LARS2 (112309860), LARS1 (112318065).
- L-Lysine => L-Lysyl-tRNA. ATP + L-Lysine + tRNA(Lys) <=> AMP + Diphosphate + L-Lysyl-tRNA (R03658, EC 6.1.1.6). Catalysed by lysyl-tRNA synthetase, class II: KARS1 (112300735), 112313952.
- L-Methionine => L-Methionyl-tRNA. ATP + L-Methionine + tRNA(Met) <=> AMP + Diphosphate + L-Methionyl-tRNA (R03659, EC 6.1.1.10). Catalysed by methionyl-tRNA synthetase: MARS2 (112307819), MARS1 (112319046).
- L-Methionyl-tRNA + 10-Formyltetrahydrofolate <=> Tetrahydrofolate + N-Formylmethionyl-tRNA (R03940, EC 2.1.2.9). Catalysed by methionyl-tRNA formyltransferase: MTFMT (112311650).
- L-Phenylalanine => L-Phenylalanyl-tRNA(Phe). ATP + L-Phenylalanine + tRNA(Phe) <=> AMP + Diphosphate + L-Phenylalanyl-tRNA(Phe) (R03660, EC 6.1.1.20). Catalysed by phenylalanyl-tRNA synthetase alpha chain: FARS2 (112297529), FARSA (112301545); phenylalanyl-tRNA synthetase beta chain: FARSB (112307756).
- L-Proline => L-Prolyl-tRNA(Pro). ATP + L-Proline + tRNA(Pro) <=> AMP + Diphosphate + L-Prolyl-tRNA(Pro) (R03661, EC 6.1.1.15). Catalysed by prolyl-tRNA synthetase: PARS2 (112314535); bifunctional glutamyl/prolyl-tRNA synthetase: EPRS1 (112318748).
- L-Serine => L-Seryl-tRNA(Ser). ATP + L-Serine + tRNA(Ser) <=> AMP + Diphosphate + L-Seryl-tRNA(Ser) (R03662, EC 6.1.1.11). Catalysed by seryl-tRNA synthetase: SARS1 (112313733), SARS2 (112320181).
- L-Threonine => L-Threonyl-tRNA(Thr). ATP + L-Threonine + tRNA(Thr) <=> AMP + Diphosphate + L-Threonyl-tRNA(Thr) (R03663, EC 6.1.1.3). Catalysed by threonyl-tRNA synthetase: TARS3 (112306040), TARS2 (112313759), TARS1 (112321069).
- L-Tryptophan => L-Tryptophanyl-tRNA(Trp). ATP + L-Tryptophan + tRNA(Trp) <=> AMP + Diphosphate + L-Tryptophanyl-tRNA(Trp) (R03664, EC 6.1.1.2). Catalysed by tryptophanyl-tRNA synthetase: WARS1 (112311469), WARS2 (112313696).
- L-Valine => L-Valyl-tRNA(Val). ATP + L-Valine + tRNA(Val) <=> AMP + Diphosphate + L-Valyl-tRNA(Val) (R03665, EC 6.1.1.9). Catalysed by valyl-tRNA synthetase: VARS1 (112302278), VARS2 (112302474).
- L-Aspartate => L-Aspartyl-tRNA(Asp). tRNA(Asp) + L-Aspartate + ATP <=> L-Aspartyl-tRNA(Asp) + Diphosphate + AMP (R05577, EC 6.1.1.12). Catalysed by aspartyl-tRNA synthetase: DARS2 (112298369); aspartyl-tRNA synthetase: DARS1 (112313018).
- L-Glutamate => L-Glutamyl-tRNA(Glu). tRNA(Glu) + L-Glutamate + ATP <=> L-Glutamyl-tRNA(Glu) + Diphosphate + AMP (R05578, EC 6.1.1.17). Catalysed by glutamyl-tRNA synthetase: EARS2 (112304687); bifunctional glutamyl/prolyl-tRNA synthetase: EPRS1.
- L-Serine => L-Seryl-tRNA(Sec). ATP + L-Serine + tRNA(Sec) <=> AMP + Diphosphate + L-Seryl-tRNA(Sec) (R08218, EC 6.1.1.11). Catalysed by seryl-tRNA synthetase: SARS1, SARS2.
- L-Seryl-tRNA(Sec) => O-Phosphoseryl-tRNA(Sec). L-Seryl-tRNA(Sec) + ATP <=> O-Phosphoseryl-tRNA(Sec) + ADP (R08223, EC 2.7.1.164). Catalysed by O-phosphoseryl-tRNA(Sec) kinase: PSTK (112300264).
- O-Phosphoseryl-tRNA(Sec) => L-Selenocysteinyl-tRNA(Sec). O-Phosphoseryl-tRNA(Sec) + Selenophosphoric acid + H2O <=> L-Selenocysteinyl-tRNA(Sec) + 2 Orthophosphate (R08224, EC 2.9.1.2). Catalysed by O-phospho-L-seryl-tRNASec:L-selenocysteinyl-tRNA synthase: SEPSECS (112316735).

Other genes on the map:
- trnA (17046648): tRNA-Ala [K14218]
- trnR (17046625): tRNA-Arg [K14219]
- trnN (17046630): tRNA-Asn [K14220]
- trnD (17046646): tRNA-Asp [K14221]
- trnC (17046632): tRNA-Cys [K14222]
- trnQ (17046639): tRNA-Gln [K14223]
- trnE (17046629): tRNA-Glu [K14224]
- trnG (17046621): tRNA-Gly [K14225]
- trnH (17046626): tRNA-His [K14226]
- trnI (17046623): tRNA-Ile [K14227]
- trnL (17046616): tRNA-Leu [K14228]
- trnL (17046645): tRNA-Leu [K14228]
- trnK (17046620): tRNA-Lys [K14229]
- trnM (17046635): tRNA-Met [K14230]
- trnF (17046651): tRNA-Phe [K14231]
- trnP (17046647): tRNA-Pro [K14232]
- trnS (17046619): tRNA-Ser [K14233]
- trnS (17046638): tRNA-Ser [K14233]
- trnT (17046622): tRNA-Thr [K14234]
- trnW (17046624): tRNA-Trp [K14235]
- trnY (17046634): tRNA-Tyr [K14236]
- trnV (17046615): tRNA-Val [K14237]

Name of this pathway: Aminoacyl-tRNA biosynthesis - Desmodus rotundus (common vampire bat)
KEGG pathway dro00970
Class: Genetic Information Processing > Translation
